Organism: Clupea harengus. Proteins placed by automatic annotation (unreviewed entries).

Sub-pathway: sn-glycerol 3-phosphate from glycerol
Step 1 of 1: glycerol kinase (EC 2.7.1.30). Genes: LOC116223320 (A0A6P8GKD3)
  glycerol + ATP = sn-glycerol 3-phosphate + ADP + H(+) [RHEA:21644]

Not placed at a step:
Other members. Genes: gk (A0A6P3VRA2), gk5 (A0A6P3VUW6), LOC105909728 (A0A6P3WBH4)

Pathway: glycerol degradation via glycerol kinase pathway (polyol metabolism) in Clupea harengus.
